One subsystem of EMBL GEMs Acinetobacter defluvii WCHA30, a genome-scale metabolic model of Acinetobacter defluvii WCHA30: 4 reactions and 4 genes.
The model file names no subsystems; reactions are grouped by the subsystem or pathway that their identifiers have in BiGG, VMH, KEGG or MetaCyc, so a group may be only a fragment of its pathway.

1. Nicotinate-mononucleotide adenylyltransferase, EC 6.3.5.1
   ATP + Deamino-NAD+ + L-Glutamine + H2O => AMP + L-Glutamate + H+ + NAD+ + Diphosphate  (cytosol)
   Genes: WP_065993629.1

2. Nicotinamide ribonucleotide phosphohydrolase, EC 3.1.3.5
   H2O + NMN => Phosphate + N Ribosylnicotinamide C11H15N2O5  (cytosol)
   Genes: WP_065993618.1 or WP_065994648.1 or WP_065995222.1

3. Nucleotide phosphatase, EC 2.4.2.1
   H+ + Nicotinate + Alpha-D-Ribose 1-phosphate => Phosphate + Nicotinate D-ribonucleoside  (cytosol)

4. Nicotinate D-ribonucleotide synthase (ATP), EC 2.7.1.173
   ATP + Nicotinate D-ribonucleoside => ADP + H+ + Nicotinate D-ribonucleotide  (cytosol)
   Genes: WP_065993618.1 or WP_065994648.1 or WP_065995222.1

Subsystem: NAD Metabolism